Pathway: Benzoate degradation - Brachyspira intermedia
KEGG pathway bip00362
Organism: Brachyspira intermedia (Prokaryotes > Bacteria > Spirochaetota > Brachyspira)
Projected from a reference pathway through KEGG orthologs, so not all of it need apply to this organism.
Class: Metabolism > Xenobiotics biodegradation and metabolism

Reactions:
* 4-Hydroxy-2-oxopentanoate => Acetaldehyde + Pyruvate. Acetaldehyde + Pyruvate <=> 4-Hydroxy-2-oxopentanoate (R00750, EC 4.1.3.39). Catalysed by 4-hydroxy 2-oxovalerate aldolase: Bint_1446.
* 2-Carboxy-2,5-dihydro-5-oxofuran-2-acetate <=> 2-Oxo-2,3-dihydrofuran-5-acetate. 2-Carboxy-2,5-dihydro-5-oxofuran-2-acetate <=> 2-Oxo-2,3-dihydrofuran-5-acetate + CO2 (R03470, EC 4.1.1.44). Catalysed by 4-carboxymuconolactone decarboxylase: Bint_1132.
* (S)-3-Hydroxybutanoyl-CoA => Acetoacetyl-CoA. (S)-3-Hydroxybutanoyl-CoA + NADP+ <=> Acetoacetyl-CoA + NADPH + H+ (R01976, EC 1.1.1.157). Catalysed by 3-hydroxybutyryl-CoA dehydrogenase: Bint_1889.
* Acetoacetyl-CoA => Acetyl-CoA. 2 Acetyl-CoA <=> CoA + Acetoacetyl-CoA (R00238, EC 2.3.1.9). Catalysed by acetyl-CoA C-acetyltransferase: Bint_2876, Bint_1891.
* Glutaconyl-1-CoA => Crotonoyl-CoA. Glutaconyl-1-CoA <=> Crotonoyl-CoA + CO2 (R03028, EC 1.3.8.6, 7.2.4.5). Catalysed by carboxybiotin decarboxylase: oadB (Bint_2655), Bint_1369; glutaconyl-CoA/methylmalonyl-CoA decarboxylase subunit gamma: accB (Bint_2656); glutaconyl-CoA/methylmalonyl-CoA decarboxylase subunit delta: Bint_2657.

Compounds on the reference map, across all species:
Pyruvate; Acetyl-CoA; Oxaloacetate; Acetaldehyde; Catechol; Succinyl-CoA; Phenol; 4-Hydroxybenzoate; Benzoate; 2,3-Dihydroxybenzoate; 3,4-Dihydroxybenzoate; Acetoacetyl-CoA; Benzoyl-CoA; Glutaryl-CoA; Hydroquinone; 3-Hydroxybenzoate; 2-Hydroxy-2,4-pentadienoate; 2,5-Dihydroxybenzoate; 2-Hydroxymuconate semialdehyde; 3-Oxoadipate; Crotonoyl-CoA; Pimeloyl-CoA; (S)-3-Hydroxybutanoyl-CoA; 3-Carboxy-cis,cis-muconate; 2-Carboxy-2,5-dihydro-5-oxofuran-2-acetate; Benzene; 2-Maleylacetate; 3-Oxoadipyl-CoA; Glutaconyl-1-CoA; cis,cis-Muconate; 2-Hydroxymuconate; 4-Methoxybenzoate; Benzene-1,2,4-triol; 4-Hydroxybenzoyl-CoA; gamma-Oxalocrotonate; 2-Oxo-2,3-dihydrofuran-5-acetate; 4-Hydroxy-2-oxopentanoate; 2-Pyrone-4,6-dicarboxylate; 3-Hydroxy-cis,cis-muconate; cis-1,2-Dihydrobenzene-1,2-diol; 4-Carboxy-4-hydroxy-2-oxoadipate; (1E,3E)-4-Hydroxybuta-1,3-diene-1,2,4-tricarboxylate; (1E)-4-Oxobut-1-ene-1,2,4-tricarboxylate; 3-Carboxy-2-hydroxymuconate semialdehyde; 4-Carboxy-2-hydroxymuconate semialdehyde; 3-Carboxy-2,5-dihydro-5-oxofuran-2-acetate; 2-Hydroxy-2-hydropyrone-4,6-dicarboxylate; Parapyruvate; 4-Methylene-2-oxoglutarate; (1R,6S)-1,6-Dihydroxycyclohexa-2,4-diene-1-carboxylate; Cyclohexa-1,5-diene-1-carbonyl-CoA; 2-Aminobenzenesulfonate; 3-Sulfocatechol; 3-Hydroxypimeloyl-CoA; 3-Oxopimeloyl-CoA; 6-Carboxyhex-2-enoyl-CoA; 6-Hydroxycyclohex-1-ene-1-carbonyl-CoA; Cyclohexa-2,5-diene-1-carbonyl-CoA; Cyclohexa-1,4-diene-1-carbonyl-CoA; Cyclohex-1-ene-1-carbonyl-CoA; 2-Hydroxycyclohexane-1-carbonyl-CoA; 2-Oxocyclohexane-1-carbonyl-CoA; 6-Oxocyclohex-1-ene-1-carbonyl-CoA; Cyclohexane-1-carboxylate; Cyclohexane-1-carbonyl-CoA; (S)-5-Oxo-2,5-dihydrofuran-2-acetate
